Sterol Biosynthesis in Legionella fairfieldensis ATCC 49588
Subsystem of EMBL GEMs Legionella fairfieldensis ATCC 49588, a genome-scale metabolic model of Legionella fairfieldensis ATCC 49588. It holds 6 reactions and 4 genes.
The model file names no subsystems; reactions are grouped by the subsystem or pathway that their identifiers have in BiGG, VMH, KEGG or MetaCyc, so a group may be only a fragment of its pathway.

1. Mevalonate kinase  atp, EC 2.7.1.36
   ATP + R Mevalonate → ADP + H+ + R 5 Phosphomevalonate  (cytosol)
   Genes: WP_028388061.1 or WP_028388917.1

2. Phosphomevalonate kinase, EC 2.7.4.2
   ATP + R 5 Phosphomevalonate → ADP + R 5 Diphosphomevalonate  (cytosol)
   Genes: WP_028389192.1

3. Diphosphomevalonate decarboxylase, EC 4.1.1.33
   ATP + R 5 Diphosphomevalonate → ADP + CO2 + Isopentenyl diphosphate + Phosphate  (cytosol)
   Genes: WP_028388918.1

4. Mevalonate kinase  ctp, EC 2.7.1.36
   CTP + R Mevalonate → CDP + H+ + R 5 Phosphomevalonate  (cytosol)
   Genes: WP_028388917.1

5. Mevalonate kinase  gtp, EC 2.7.1.36
   GTP + R Mevalonate → GDP + H+ + R 5 Phosphomevalonate  (cytosol)
   Genes: WP_028388917.1

6. Mevalonate kinase  utp, EC 2.7.1.36
   UTP + R Mevalonate → H+ + UDP + R 5 Phosphomevalonate  (cytosol)
   Genes: WP_028388917.1

Genes: WP_028388918.1, WP_028388061.1, WP_028388917.1, WP_028389192.1